Malonyl-CoA biosynthesis in Paragonimus heterotremus

Class: Lipid metabolism. Proteins placed by automatic annotation (unreviewed entries).

Sub-pathway: malonyl-CoA from acetyl-CoA
Step 1 of 1: biotin carboxylase (EC 6.3.4.14); acetyl-CoA carboxylase (EC 6.4.1.2). Genes: PHET_04174 (A0A8J4WHM9)
  N(6)-biotinyl-L-lysyl-[protein] + hydrogencarbonate + ATP = N(6)-carboxybiotinyl-L-lysyl-[protein] + ADP + phosphate + H(+) [RHEA:13501]
  hydrogencarbonate + acetyl-CoA + ATP = malonyl-CoA + ADP + phosphate + H(+) [RHEA:11308]
